5-phospho-alpha-D-ribose 1-diphosphate biosynthesis in Micromonospora kangleipakensis

Class: Metabolic intermediate biosynthesis. Proteins placed by automatic annotation (unreviewed entries).

Sub-pathway: 5-phospho-alpha-D-ribose 1-diphosphate from D-ribose 5-phosphate (route I)
Step 1 of 1: ribose-phosphate diphosphokinase (EC 2.7.6.1). Genes: prs (EV384_1569, A0A4Q8B8F5)
  D-ribose 5-phosphate + ATP = 5-phospho-alpha-D-ribose 1-diphosphate + AMP + H(+) [RHEA:15609]
